# Trim21
Organism: Rattus norvegicus

Receptors in cell-cell communication lists:
- Clec1a: listed by ConnectomeDB2025; inferred from the human pair; PMID 36399563